# signalling > receptor kinases > leucine rich repeat XII;signalling > receptor kinases > leucine rich repeat XI;major CHO metabolism > synthesis

Organism: Chlamydomonas reinhardtii
Source: MapMan bin assignment (MapMan 3, JGI v5.5)

Genes assigned to this bin (1):
- CHLRE_13g584450v5 (uncharacterized protein)

Parent bin: signalling > receptor kinases > leucine rich repeat XII;signalling > receptor kinases > leucine rich repeat XI;major CHO metabolism
